# Cytokine-cytokine receptor interaction - Dryobates pubescens (Downy woodpecker)
KEGG pathway dpub04060
Organism: Dryobates pubescens (Downy woodpecker) (Eukaryotes > Animals > Birds > other Telluraves)
Derived from the reference map by orthology, which does not show that the pathway is active here.
Class: Environmental Information Processing > Signaling molecules and interaction

[Interactions and regulation (reference wiring, genes placed by orthology)]
  IL6 activates IL6ST.
  104305721 [IFNA] activates the complex of IFNAR2 + IFNAR1.
  CCL19 activates ACKR4 and CCR7.
  CCL21 activates ACKR4 and CCR7.
  104308855 [CCL3] activates 104298286 [CCR5]/104298287 [CCR5].
  104302788 [CCL4]/104302790 [CCL4] activates 104298286 [CCR5]/104298287 [CCR5].
  104297121 [IL8]/104297139 [IL8] activates 104309752 [CXCR2].
  104304988 [IL7] activates the complex of IL7R + IL2RG.
  IL12A/IL12B activates IL12RB1.
  IFNG activates the complex of IFNGR2 + IFNGR1.
  FASLG activates TNFRSF6B and FAS.
  TGFB2 is linked to the complex of TGFBR1 + TGFBR2/104303745 [TGFBR2] (relation type not given).
  TGFB3 is linked to the complex of TGFBR1 + TGFBR2/104303745 [TGFBR2] and the complex of ACVRL1 + TGFBR2/104303745 [TGFBR2] (relation type not given).
  GDF15 is linked to TGFBR2/104303745 [TGFBR2] (relation type not given).
  BMP2/104297779 [BMP2]/104308579 [BMP2] activates the complex of BMPR1A + ACVR2A, the complex of BMPR1A + ACVR2B, the complex of BMPR1A + BMPR2, the complex of ACVR2A + BMPR1B, the complex of BMPR1B + ACVR2B and the complex of BMPR2 + BMPR1B.
  BMP4 activates the complex of BMPR1A + ACVR2A, the complex of BMPR1A + ACVR2B, the complex of BMPR1A + BMPR2, the complex of ACVR2A + BMPR1B, the complex of BMPR1B + ACVR2B and the complex of BMPR2 + BMPR1B.
  GDF5 activates the complex of BMPR1A + ACVR2A, the complex of BMPR1A + ACVR2B, the complex of BMPR1A + BMPR2, the complex of ACVR2A + BMPR1B, the complex of BMPR1B + ACVR2B and the complex of BMPR2 + BMPR1B.
  GDF6 activates the complex of BMPR1A + ACVR2A, the complex of BMPR1A + ACVR2B, the complex of BMPR1A + BMPR2, the complex of ACVR2A + BMPR1B, the complex of BMPR1B + ACVR2B and the complex of BMPR2 + BMPR1B.
  104302791 [CCL5] activates CCR4 and 104298286 [CCR5]/104298287 [CCR5].
  IL9 activates IL2RG.
  IL15 activates the complex of IL2RG + IL2RB.
  EBI3 activates IL6ST.
  104305921 [IL1B] activates the complex of IL1RAP + 104310045 [IL1R1] and IL1R2.
  TNFSF15 activates TNFRSF6B and TNFRSF25.
  TNFSF10 activates TNFRSF10B.
  GDF2 is linked to the complex of ACVRL1 + ACVR2A and the complex of ACVRL1 + BMPR2 (relation type not given).
  BMP10 is linked to the complex of ACVRL1 + ACVR2A and the complex of ACVRL1 + BMPR2 (relation type not given).
  INHA is linked to ACVR2A and ACVR2B (relation type not given).
  BMP3 is linked to ACVR2B (relation type not given).
  GDF7 activates the complex of BMPR1A + ACVR2A, the complex of BMPR1A + ACVR2B, the complex of BMPR1A + BMPR2, the complex of ACVR2A + BMPR1B, the complex of BMPR1B + ACVR2B and the complex of BMPR2 + BMPR1B.
  BMP15 activates the complex of BMPR2 + BMPR1B.
  CXCL13/104296186 [CXCL13] activates CXCR5.
  CXCL12 activates CXCR4 and ACKR3.
  CLCF1 activates the complex of CNTFR + LIFR + IL6ST.
  CNTF activates the complex of CNTFR + LIFR + IL6ST.
  LIF activates the complex of LIFR + IL6ST.
  IL18 activates the complex of IL18RAP + IL18R1.
  EDA activates EDAR.
  EDA activates EDA2R.
  NGF activates NGFR.
  GDF10 is linked to the complex of ACVR1B + ACVR2A (relation type not given).
  IL17A activates IL17RA.
  TNFSF11 activates TNFRSF11B and TNFRSF11A.
  104306140 [TNFSF8] activates TNFRSF8.
  INHBA is linked to the complex of ACVR1B + ACVR2A and the complex of ACVR1B + ACVR2B (relation type not given).
  INHBB is linked to the complex of ACVR1B + ACVR2A, the complex of ACVR1B + ACVR2B, the complex of ACVR1C + ACVR2A and the complex of ACVR1C + ACVR2B (relation type not given).
  GDF1 is linked to the complex of ACVR1B + ACVR2A, the complex of ACVR1B + ACVR2B, the complex of ACVR1C + ACVR2A and the complex of ACVR1C + ACVR2B (relation type not given).
  NODAL is linked to the complex of ACVR1B + ACVR2A, the complex of ACVR1B + ACVR2B, the complex of ACVR1C + ACVR2A and the complex of ACVR1C + ACVR2B (relation type not given).
  MSTN activates the complex of TGFBR1 + ACVR2B and the complex of ACVR1B + ACVR2B.
  BMP5 activates the complex of ACVR2A + ACVR1, the complex of ACVR1 + ACVR2B, the complex of BMPR2 + ACVR1, the complex of BMPR1A + ACVR2A, the complex of BMPR1A + ACVR2B, the complex of BMPR1A + BMPR2, the complex of BMPR1B + ACVR2A, the complex of BMPR1B + ACVR2B and the complex of BMPR2 + BMPR1B.
  BMP6 activates the complex of ACVR2A + ACVR1, the complex of ACVR1 + ACVR2B, the complex of BMPR2 + ACVR1, the complex of BMPR1A + ACVR2A, the complex of BMPR1A + ACVR2B, the complex of BMPR1A + BMPR2, the complex of BMPR1B + ACVR2A, the complex of BMPR1B + ACVR2B and the complex of BMPR2 + BMPR1B.
  BMP7 activates the complex of ACVR2A + ACVR1, the complex of ACVR1 + ACVR2B, the complex of BMPR2 + ACVR1, the complex of BMPR1A + ACVR2A, the complex of BMPR1A + ACVR2B, the complex of BMPR1A + BMPR2, the complex of BMPR1B + ACVR2A, the complex of BMPR1B + ACVR2B and the complex of BMPR2 + BMPR1B.
  104307471 [BMP8] activates the complex of ACVR2A + ACVR1, the complex of ACVR1 + ACVR2B, the complex of BMPR2 + ACVR1, the complex of BMPR1A + ACVR2A, the complex of BMPR1A + ACVR2B, the complex of BMPR1A + BMPR2, the complex of BMPR1B + ACVR2A, the complex of BMPR1B + ACVR2B and the complex of BMPR2 + BMPR1B.
  104307197 [XCL] activates XCR1.
  IL10 activates the complex of IL10RB + IL10RA.
  104303058 [IL17F] activates IL17RA.
  IL17C activates IL17RE.
  CD40LG activates CD40.
  GDF9 is linked to the complex of ACVR1B + BMPR2 (relation type not given).
  CCL20 activates CCR6.
  PRL/104299117 [PRL] activates PRLR.
  THPO activates MPL.
  104297264 [IL20] activates the complex of IL20RA + 104298748 [IL20RB]/104306826 [IL20RB] and 104298748 [IL20RB]/104306826 [IL20RB].
  IL22 activates IL10RB.
  IL16 activates 104299502 [CD4].
  TNFSF13B activates TNFRSF17, TNFRSF13B and TNFRSF13C.
  AMH is linked to ACVR1 and BMPR1A (relation type not given).
  104300550 [IFNL2_3] activates IL10RB.
  CSF1 activates CSF1R.

[Genes]
  CCL19 (104307823): C-C motif chemokine 19 [K05512]
  CCL21 (104307824): C-C motif chemokine 21 [K16062]
  104308855: C-C motif chemokine 3-like 1 [K05408]
  104302788: C-C motif chemokine 4 homolog isoform X1 [K12964]
  104302790: C-C motif chemokine 3-like [K12964]
  104302791: C-C motif chemokine 5-like [K12499]
  CCL20 (104296491): C-C motif chemokine 20 [K14625]
  104297121: interleukin-8 [K10030]
  104297139: interleukin-8-like [K10030]
  104296186: interleukin-8-like [K10032]
  CXCL13 (104310329): C-X-C motif chemokine 13 [K10032]
  CXCL12 (104297721): stromal cell-derived factor 1 [K10031]
  CXCL14 (104310215): C-X-C motif chemokine 14 [K10033]
  104307197: lymphotactin-like [K05507]
  104304988: interleukin-7-like [K05431]
  IL9 (104310226): interleukin-9 [K05432]
  IL15 (104296901): LOW QUALITY PROTEIN: interleukin-15 [K05433]
  104299117: prolactin-like [K05439]
  PRL (104305670): prolactin [K05439]
  THPO (104303024): thrombopoietin [K06854]
  IL6 (104307634): interleukin-6 [K05405]
  IL12A (104301678): interleukin-12 subunit alpha [K05406]
  IL12B (104304030): interleukin-12 subunit beta [K05425]
  EBI3 (104303248): interleukin-27 subunit beta [K24476]
  CLCF1 (104304465): cardiotrophin-like cytokine factor 1 [K05421]
  CNTF (104297549): ciliary neurotrophic factor [K05420]
  LIF (104309020): LOW QUALITY PROTEIN: leukemia inhibitory factor [K05419]
  IL10 (104297263): interleukin-10 [K05443]
  104297264: interleukin-20-like [K22667]
  IL22 (104305544): interleukin-22 [K05445]
  104300550: interferon lambda-3-like [K22669]
  104305721: interferon tau-like [K05414]
  IFNG (104305556): interferon gamma [K04687]
  104305921: interleukin-1 beta-like [K04519]
  IL18 (104302568): interleukin-18 [K05482]
  IL17A (104303059): interleukin-17A [K05489]
  104303058: interleukin-17F-like [K05494]
  IL17B (104303949): interleukin-17B [K05490]
  IL17C (104303837): interleukin-17C [K05491]
  IL17D (104303386): interleukin-17D [K05492]
  IL16 (104303341): pro-interleukin-16 [K22628]
  CSF1 (104301078): macrophage colony-stimulating factor 1 [K05453]
  FASLG (104298200): tumor necrosis factor ligand superfamily member 6 [K04389]
  TNFSF15 (104306142): tumor necrosis factor ligand superfamily member 15 [K05478]
  TNFSF10 (104301945): LOW QUALITY PROTEIN: tumor necrosis factor ligand superfamily member 10 [K04721]
  EDA (104297005): ectodysplasin-A [K05480]
  NGF (104296292): beta-nerve growth factor [K02582]
  TNFSF11 (104306580): tumor necrosis factor ligand superfamily member 11 [K05473]
  104306140: tumor necrosis factor ligand superfamily member 8-like [K05471]
  CD40LG (104303615): CD40 ligand [K03161]
  TNFSF13B (104298616): tumor necrosis factor ligand superfamily member 13B [K05476]
  TGFB2 (104299873): transforming growth factor beta-2 [K13376]
  TGFB3 (104308192): transforming growth factor beta-3 [K13377]
  GDF15 (104300785): growth/differentiation factor 15 [K05504]
  GDF2 (104297712): growth/differentiation factor 2 [K05503]
  BMP10 (104297805): bone morphogenetic protein 10 [K22670]
  INHA (104309727): inhibin alpha chain [K05500]
  BMP3 (104297128): bone morphogenetic protein 3 [K05496]
  GDF10 (104297714): bone morphogenetic protein 3B [K22674]
  MSTN (104309844): growth/differentiation factor 8 isoform X1 [K05497]
  INHBA (104304044): inhibin beta A chain [K04667]
  INHBB (104309766): inhibin beta B chain [K22687]
  GDF1 (104300775): embryonic growth/differentiation factor 1 [K05495]
  NODAL (104301287): nodal homolog [K04666]
  GDF9 (104301876): growth/differentiation factor 9 [K22673]
  104304834: inhibin beta C chain-like [K22688]
  AMH (104300747): muellerian-inhibiting factor [K04665]
  104297779: bone morphogenetic protein 2-like [K21283]
  BMP2 (104305986): bone morphogenetic protein 2 [K21283]
  104308579: bone morphogenetic protein 2-like [K21283]
  BMP4 (104299364): bone morphogenetic protein 4 [K04662]
  GDF5 (104304921): growth/differentiation factor 5 [K04664]
  GDF6 (104302447): growth/differentiation factor 6 [K20012]
  GDF7 (104304798): growth/differentiation factor 7 [K20013]
  BMP15 (104303656): bone morphogenetic protein 15 [K05498]
  BMP5 (104310240): bone morphogenetic protein 5 [K04663]
  BMP6 (104297249): bone morphogenetic protein 6-like [K16620]
  BMP7 (104302684): bone morphogenetic protein 7 [K16621]
  104307471: bone morphogenetic protein 8A-like [K16622]
  CCR8 (104298335): C-C chemokine receptor type 8 [K04183]
  ACKR4 (104298282): atypical chemokine receptor 4 [K04186]
  CCR7 (104298184): C-C chemokine receptor type 7 [K04182]
  CCR4 (104304258): C-C chemokine receptor type 4 [K04179]
  104298286: C-C chemokine receptor type 5-like [K04180]
  104298287: C-C chemokine receptor type 2-like [K04180]
  CCR6 (104305493): C-C chemokine receptor type 6 [K04181]
  104309752: C-X-C chemokine receptor type 2-like [K05050]
  CXCR5 (104307269): C-X-C chemokine receptor type 5 [K04190]
  CXCR4 (104296942): C-X-C chemokine receptor type 4 [K04189]
  ACKR3 (104300532): atypical chemokine receptor 3 [K04304]
  XCR1 (104298289): chemokine XC receptor 1 [K04193]
  CX3CR1 (104304262): CX3C chemokine receptor 1 [K04192]
  104300072: interleukin-2 receptor subunit alpha-like [K05068]
  IL2RB (104302045): interleukin-2 receptor subunit beta [K05069]
  IL2RG (104296345): cytokine receptor common subunit gamma [K05070]
  IL4R (104299384): interleukin-4 receptor subunit alpha [K05071]
  IL7R (104303140): interleukin-7 receptor subunit alpha [K05072]
  IL21R (104299374): interleukin-21 receptor [K05075]
  CSF2RB (104302114): cytokine receptor common subunit beta [K04738]
  IL5RA (104309258): interleukin-5 receptor subunit alpha [K05067]
  104302141: granulocyte-macrophage colony-stimulating factor receptor subunit alpha-like [K05066]
  104302143: granulocyte-macrophage colony-stimulating factor receptor subunit alpha-like [K05066]
  IL13RA1 (104301487): interleukin-13 receptor subunit alpha-1 [K05076]
  IL13RA2 (104296285): interleukin-13 receptor subunit alpha-2 [K05077]
  GHR (104307546): growth hormone receptor isoform X1 [K05080]
  PRLR (104303407): prolactin receptor isoform X1 [K05081]
  MPL (104301613): thrombopoietin receptor [K05082]
  CSF3R (104307417): granulocyte colony-stimulating factor receptor [K05061]
  LEPR (104298910): leptin receptor [K05062]
  IL6ST (104296756): interleukin-6 receptor subunit beta [K05060]
  IL11RA (104307822): interleukin-11 receptor subunit alpha [K05056]
  IL12RB1 (104300794): interleukin-12 receptor subunit beta-1 [K05063]
  IL31RA (104296762): interleukin-31 receptor subunit alpha [K22630]
  CNTFR (104307804): ciliary neurotrophic factor receptor subunit alpha [K05059]
  LIFR (104299324): leukemia inhibitory factor receptor [K05058]
  OSMR (104299325): LOW QUALITY PROTEIN: oncostatin-M-specific receptor subunit beta [K05057]
  IL10RA (104301472): interleukin-10 receptor subunit alpha [K05134]
  IL10RB (104306431): interleukin-10 receptor subunit beta [K05135]
  IL20RA (104309999): interleukin-20 receptor subunit alpha [K05136]
  104298748: interleukin-20 receptor subunit beta-like [K05137]
  104306826: LOW QUALITY PROTEIN: interleukin-20 receptor subunit beta-like [K05137]
  IFNAR1 (104306430): interferon alpha/beta receptor 1 [K05130]
  IFNAR2 (104306432): interferon alpha/beta receptor 2 [K05131]
  IFNGR1 (104310006): interferon gamma receptor 1 [K05132]
  IFNGR2 (104306429): interferon gamma receptor 2 [K05133]
  104310045: interleukin-1 receptor type 1-like [K04386]
  IL1RAP (104300719): interleukin-1 receptor accessory protein [K04723]
  IL1R2 (104310044): LOW QUALITY PROTEIN: interleukin-1 receptor type 2 [K04387]
  104310023: interleukin-1 receptor type 1-like [K05172]
  IL18R1 (104310047): interleukin-18 receptor 1 [K05173]
  IL18RAP (104310048): interleukin-18 receptor accessory protein [K05174]
  IL1RL1 (104310024): interleukin-1 receptor-like 1 isoform X1 [K05171]
  IL17RA (104304694): LOW QUALITY PROTEIN: interleukin-17 receptor A [K05164]
  IL17RE (104305122): interleukin-17 receptor E [K05168]
  104299502: T-cell surface glycoprotein CD4-like [K06454]
  CSF1R (104296245): macrophage colony-stimulating factor 1 receptor [K05090; EC 2.7.10.1]
  TNFRSF1A (104305665): tumor necrosis factor receptor superfamily member 1A [K03158]
  TNFRSF1B (104305913): LOW QUALITY PROTEIN: tumor necrosis factor receptor superfamily member 1B [K05141]
  TNFRSF6B (104301401): tumor necrosis factor receptor superfamily member 6B [K05143]
  FAS (104297781): tumor necrosis factor receptor superfamily member 6 [K04390]
  TNFRSF25 (104309941): tumor necrosis factor receptor superfamily member 25 [K05160]
  TNFRSF10B (104297814): tumor necrosis factor receptor superfamily member 10A-like [K04722]
  TNFRSF21 (104304574): tumor necrosis factor receptor superfamily member 21 [K05157]
  EDAR (104310058): tumor necrosis factor receptor superfamily member EDAR [K05162]
  EDA2R (104306373): tumor necrosis factor receptor superfamily member 27 [K05163]
  NGFR (104299911): tumor necrosis factor receptor superfamily member 16 [K02583]
  TNFRSF11B (104297236): tumor necrosis factor receptor superfamily member 11B [K05148]
  TNFRSF11A (104304238): tumor necrosis factor receptor superfamily member 11A [K05147]
  TNFRSF8 (104305831): tumor necrosis factor receptor superfamily member 8 [K05145]
  CD40 (104301482): tumor necrosis factor receptor superfamily member 5 [K03160]
  TNFRSF4 (104305870): tumor necrosis factor receptor superfamily member 4 [K05142]
  TNFRSF18 (104305939): tumor necrosis factor receptor superfamily member 18 [K05154]
  TNFRSF17 (104306937): tumor necrosis factor receptor superfamily member 17 [K05153]
  TNFRSF13B (104296917): tumor necrosis factor receptor superfamily member 13B [K05150]
  TNFRSF13C (104302076): tumor necrosis factor receptor superfamily member 13C [K05151]
  TNFRSF19 (104307738): tumor necrosis factor receptor superfamily member 19 [K05155]
  RELT (104302418): tumor necrosis factor receptor superfamily member 19L [K05156]
  RELL1 (104296713): RELT-like protein 1 [K26541]
  RELL2 (104299837): RELT-like protein 2 [K26541]
  TGFBR1 (104299593): TGF-beta receptor type-1 [K04674; EC 2.7.11.30]
  TGFBR2 (104298273): TGF-beta receptor type-2 [K04388; EC 2.7.11.30]
  104303745: TGF-beta receptor type-2-like [K04388; EC 2.7.11.30]
  ACVRL1 (104305501): serine/threonine-protein kinase receptor R3 [K13594; EC 2.7.11.30]
  ACVR2A (104308269): activin receptor type-2A [K04670; EC 2.7.11.30]
  BMPR2 (104296664): bone morphogenetic protein receptor type-2 [K04671; EC 2.7.11.30]
  ACVR2B (104297850): activin receptor type-2B [K13596; EC 2.7.11.30]
  ACVR1B (104305500): activin receptor type-1B [K13567; EC 2.7.11.30]
  ACVR1C (104296935): activin receptor type-1C isoform X1 [K13568; EC 2.7.11.30]
  ACVR1 (104296934): activin receptor type-1 [K04675; EC 2.7.11.30]
  BMPR1A (104301334): bone morphogenetic protein receptor type-1A isoform X1 [K04673; EC 2.7.11.30]
  BMPR1B (104302235): bone morphogenetic protein receptor type-1B [K13578; EC 2.7.11.30]
